A KEGG organism pathway
Organism: Delphinapterus leucas (beluga whale) (Eukaryotes > Animals > Mammals > Artiodactyla)
The steps and any description are KEGG's general ones. This genome's genes are matched to them by orthology.

[Genes]
CDK7 (111185937): cyclin-dependent kinase 7 isoform X1 [K02202; EC 2.7.11.22, 2.7.11.23]
TBPL1 (111165948): TATA box-binding protein-like protein 1 [K03120]
TBP (111168028): TATA-box-binding protein [K03120]
TBPL2 (111173316): TATA box-binding protein-like protein 2 [K03120]
GTF2I (111182057): general transcription factor II-I isoform X1 [K03121]
GTF2A1L (111174779): TFIIA-alpha and beta-like factor [K03122]
GTF2A1 (111176192): transcription initiation factor IIA subunit 1 [K03122]
GTF2A2 (111177676): transcription initiation factor IIA subunit 2 [K03123]
GTF2B (111164028): transcription initiation factor IIB [K03124]
TAF1 (111167804): transcription initiation factor TFIID subunit 1 isoform X1 [K03125; EC 2.3.1.48, 2.7.11.1]
TAF12 (111163404): transcription initiation factor TFIID subunit 12 isoform X1 [K03126]
111168087: LOW QUALITY PROTEIN: transcription initiation factor TFIID subunit 13-like [K03127]
TAF13 (111179891): transcription initiation factor TFIID subunit 13 [K03127]
TAF2 (111165188): transcription initiation factor TFIID subunit 2 isoform X1 [K03128]
TAF4B (111181486): transcription initiation factor TFIID subunit 4B isoform X1 [K03129]
TAF4 (111186637): transcription initiation factor TFIID subunit 4 [K03129]
TAF5L (111163912): TAF5-like RNA polymerase II p300/CBP-associated factor-associated factor 65 kDa subunit 5L isoform X1 [K03130]
TAF5 (111172342): transcription initiation factor TFIID subunit 5 [K03130]
TAF6 (111181941): transcription initiation factor TFIID subunit 6 isoform X1 [K03131]
TAF6L (111183844): TAF6-like RNA polymerase II p300/CBP-associated factor-associated factor 65 kDa subunit 6L isoform X1 [K03131]
TAF7 (111170939): transcription initiation factor TFIID subunit 7 [K03132]
TAF7L (111178150): transcription initiation factor TFIID subunit 7-like [K03132]
TAF9B (111178274): transcription initiation factor TFIID subunit 9B isoform X1 [K03133]
TAF10 (111169177): transcription initiation factor TFIID subunit 10 [K03134]
TAF11 (111178712): transcription initiation factor TFIID subunit 11 isoform X1 [K03135]
GTF2E1 (111168965): general transcription factor IIE subunit 1 [K03136]
GTF2E2 (111173477): transcription initiation factor IIE subunit beta [K03137]
GTF2F1 (111165927): general transcription factor IIF subunit 1 isoform X1 [K03138]
GTF2F2 (111175343): general transcription factor IIF subunit 2 [K03139; EC 5.6.2.-]
GTF2H1 (111179861): general transcription factor IIH subunit 1 [K03141]
GTF2H3 (111186920): general transcription factor IIH subunit 3 isoform X1 [K03143]
GTF2H4 (111170695): general transcription factor IIH subunit 4 isoform X1 [K03144]
CCNH (111184613): cyclin-H isoform X2 [K06634]
MNAT1 (111173094): CDK-activating kinase assembly factor MAT1 isoform X1 [K10842]
ERCC3 (111183353): general transcription and DNA repair factor IIH helicase subunit XPB isoform X1 [K10843; EC 5.6.2.4]
ERCC2 (111180742): general transcription and DNA repair factor IIH helicase subunit XPD isoform X1 [K10844; EC 5.6.2.3]
GTF2H5 (111167438): general transcription factor IIH subunit 5 [K10845]
TAF9 (111185882): transcription initiation factor TFIID subunit 9 [K14535]
TAF8 (111178812): transcription initiation factor TFIID subunit 8 isoform X1 [K14649]
TAF3 (111177989): transcription initiation factor TFIID subunit 3 [K14650]
TAF15 (111163662): TATA-binding protein-associated factor 2N isoform X1 [K14651]

The pathway described above: Basal transcription factors - Delphinapterus leucas (beluga whale)
KEGG pathway dle03022
Class: Genetic Information Processing > Transcription
